D-tagatose 6-phosphate degradation in Trabulsiella guamensis ATCC 49490

Class: Carbohydrate metabolism. Proteins placed by automatic annotation (unreviewed entries).

Other members. Genes: GTGU_03796 (A0A084ZS51), GTGU_01912 (A0A085AAS7), GTGU_01919 (A0A085AAT4)
